Menaquinone biosynthesis in Natronolimnohabitans innermongolicus JCM 12255

Class: Quinol/quinone metabolism. Proteins placed by automatic annotation (unreviewed entries).

Sub-pathway: menaquinol from 1,4-dihydroxy-2-naphthoate
Step 1 of 2: 1,4-dihydroxy-2-naphthoate polyprenyltransferase (EC 2.5.1.74). Genes: menA (C493_00535, L9XL17)
  an all-trans-polyprenyl diphosphate + 1,4-dihydroxy-2-naphthoate + H(+) = a 2-demethylmenaquinol + CO2 + diphosphate [RHEA:26478]

Not placed at a step:
Member: o-succinylbenzoate synthase (EC 4.2.1.113). Genes: menC (C493_00540, L9XNP8)
  (1R,6R)-6-hydroxy-2-succinyl-cyclohexa-2,4-diene-1-carboxylate = 2-succinylbenzoate + H2O [RHEA:10196]
Member: 2-succinyl-5-enolpyruvyl-6-hydroxy-3-cyclohexene-1-carboxylic-acid synthase (EC 2.2.1.9). Genes: menD (C493_00495, L9XKF0)
  isochorismate + 2-oxoglutarate + H(+) = 5-enolpyruvoyl-6-hydroxy-2-succinyl-cyclohex-3-ene-1-carboxylate + CO2 [RHEA:25593]
Member: 1,4-dihydroxy-2-naphthoyl-CoA synthase (EC 4.1.3.36). Genes: menB (C493_00515, L9XNP0)
  2-succinylbenzoyl-CoA + H(+) = 1,4-dihydroxy-2-naphthoyl-CoA + H2O [RHEA:26562]
